Organism: Streptococcus parasanguinis ATCC 15912. Proteins placed by automatic annotation (unreviewed entries).

Sub-pathway: UDP from UMP (UMPK route)
Step 1 of 1: UMP kinase (EC 2.7.4.22). Genes: pyrH (HMPREF0833_10939, F8DJ69)
  UMP + ATP = UDP + ADP [RHEA:24400]

Sub-pathway: CTP from UDP
Step 2 of 2: CTP synthase (glutamine hydrolyzing) (EC 6.3.4.2). Genes: pyrG (HMPREF0833_11892, F8DHZ5)
  UTP + L-glutamine + ATP + H2O = CTP + L-glutamate + ADP + phosphate + 2 H(+) [RHEA:26426]
  L-glutamine + H2O = L-glutamate + NH4(+) [RHEA:15889]
  UTP + NH4(+) + ATP = CTP + ADP + phosphate + 2 H(+) [RHEA:16597]

Pathway: CTP biosynthesis via de novo pathway (pyrimidine metabolism) in Streptococcus parasanguinis ATCC 15912.
